A KEGG organism pathway
Organism: Rhizobium laguerreae (Prokaryotes > Bacteria > Alphaproteobacteria > Rhizobium)
Projected from a reference pathway through KEGG orthologs, so not all of it need apply to this organism.

[Reaction sequence 1 (genes listed for only part of it)]
1) UDP-N-acetyl-alpha-D-glucosamine => UDP-3-O-(3-hydroxytetradecanoyl)-N-acetylglucosamine. (3R)-3-Hydroxytetradecanoyl-[acyl-carrier protein] + UDP-N-acetyl-alpha-D-glucosamine <=> Acyl-carrier protein + UDP-3-O-(3-hydroxytetradecanoyl)-N-acetylglucosamine (R04567, EC 2.3.1.129). Catalysed by UDP-N-acetylglucosamine acyltransferase: lpxA (RlegWSM1455_08930).
2) UDP-3-O-(3-hydroxytetradecanoyl)-N-acetylglucosamine => UDP-3-O-(3-hydroxytetradecanoyl)-D-glucosamine. UDP-3-O-(3-hydroxytetradecanoyl)-N-acetylglucosamine + H2O <=> UDP-3-O-(3-hydroxytetradecanoyl)-D-glucosamine + Acetate (R04587, EC 3.5.1.108). Catalysed by UDP-3-O-[3-hydroxymyristoyl] N-acetylglucosamine deacetylase: lpxC (RlegWSM1455_14325).
3) UDP-3-O-(3-hydroxytetradecanoyl)-D-glucosamine => UDP-2,3-bis(3-hydroxytetradecanoyl)glucosamine. UDP-3-O-(3-hydroxytetradecanoyl)-D-glucosamine + (3R)-3-Hydroxytetradecanoyl-[acyl-carrier protein] <=> UDP-2,3-bis(3-hydroxytetradecanoyl)glucosamine + Acyl-carrier protein (R04550, EC 2.3.1.191). Catalysed by UDP-3-O-[3-hydroxymyristoyl] glucosamine N-acyltransferase: lpxD (RlegWSM1455_08920).
4) UDP-2,3-bis(3-hydroxytetradecanoyl)glucosamine => Lipid X. UDP-2,3-bis(3-hydroxytetradecanoyl)glucosamine + H2O <=> UMP + Lipid X (R04549, EC 3.6.1.54). Catalysed by UDP-2,3-diacylglucosamine hydrolase: RlegWSM1455_08935.
5) UDP-2,3-bis(3-hydroxytetradecanoyl)glucosamine + Lipid X => Lipid A disaccharide. UDP-2,3-bis(3-hydroxytetradecanoyl)glucosamine + Lipid X <=> UDP + Lipid A disaccharide (R04606, EC 2.4.1.182). Catalysed by lipid-A-disaccharide synthase: lpxB (RlegWSM1455_08940).
6) Lipid A disaccharide => 2,3,2'3'-Tetrakis(3-hydroxytetradecanoyl)-D-glucosaminyl-1,6-beta-D-glucosamine 1,4'-bisphosphate. ATP + Lipid A disaccharide <=> ADP + 2,3,2'3'-Tetrakis(3-hydroxytetradecanoyl)-D-glucosaminyl-1,6-beta-D-glucosamine 1,4'-bisphosphate (R04657, EC 2.7.1.130). Catalysed by tetraacyldisaccharide 4'-kinase: lpxK (RlegWSM1455_02510).
7) 2,3,2'3'-Tetrakis(3-hydroxytetradecanoyl)-D-glucosaminyl-1,6-beta-D-glucosamine 1,4'-bisphosphate => 3-Deoxy-D-manno-octulosonyl-lipid IV(A). 2,3,2'3'-Tetrakis(3-hydroxytetradecanoyl)-D-glucosaminyl-1,6-beta-D-glucosamine 1,4'-bisphosphate + CMP-3-deoxy-D-manno-octulosonate <=> 3-Deoxy-D-manno-octulosonyl-lipid IV(A) + CMP (R04658, EC 2.4.99.12). Catalysed by 3-deoxy-D-manno-octulosonic-acid transferase: waaA (RlegWSM1455_02500).
8) 3-Deoxy-D-manno-octulosonyl-lipid IV(A) => KDO2-lipid IVA. 3-Deoxy-D-manno-octulosonyl-lipid IV(A) + CMP-3-deoxy-D-manno-octulosonate <=> KDO2-lipid IVA + CMP (R05074, EC 2.4.99.13). Catalysed by 3-deoxy-D-manno-octulosonic-acid transferase: waaA.
9) KDO2-lipid IVA => Lauroyl-KDO2-lipid IV(A). Dodecanoyl-[acyl-carrier protein] + KDO2-lipid IVA <=> Lauroyl-KDO2-lipid IV(A) + Acyl-carrier protein (R05146, EC 2.3.1.241). Catalysed by Kdo2-lipid IVA lauroyltransferase/acyltransferase: RlegWSM1455_11840.
10) Lauroyl-KDO2-lipid IV(A) => KDO2-lipid A. Reaction R05075. No gene is listed for this step.

[Further reactions]
- Lipid IVB => Deacyl-lipid IVB. Lipid IVB + H2O <=> Deacyl-lipid IVB + (R)-3-Hydroxymyristic acid (R12198, EC 3.1.1.-). Catalysed by lipid A 3-O-deacylase: RlegWSM1455_10815.
- 2,3,2'3'-Tetrakis(3-hydroxytetradecanoyl)-D-glucosaminyl-1,6-beta-D-glucosamine 1,4'-bisphosphate => Deacyl-lipid IVA. 2,3,2'3'-Tetrakis(3-hydroxytetradecanoyl)-D-glucosaminyl-1,6-beta-D-glucosamine 1,4'-bisphosphate + H2O <=> Deacyl-lipid IVA + (R)-3-Hydroxymyristic acid (R12199, EC 3.1.1.-). Catalysed by lipid A 3-O-deacylase: RlegWSM1455_10815.
- D-Arabinose 5-phosphate => 3-Deoxy-D-manno-octulosonate 8-phosphate. 3-Deoxy-D-manno-octulosonate 8-phosphate + Orthophosphate <=> Phosphoenolpyruvate + D-Arabinose 5-phosphate + H2O (R03254, EC 2.5.1.55). Catalysed by 2-dehydro-3-deoxyphosphooctonate aldolase (KDO 8-P synthase): kdsA (RlegWSM1455_08965).
- 3-Deoxy-D-manno-octulosonate => CMP-3-deoxy-D-manno-octulosonate. CTP + 3-Deoxy-D-manno-octulosonate <=> Diphosphate + CMP-3-deoxy-D-manno-octulosonate (R03351, EC 2.7.7.38). Catalysed by 3-deoxy-manno-octulosonate cytidylyltransferase (CMP-KDO synthetase): RlegWSM1455_22360.
- Octadecanoyl-[acyl-carrier protein] + H. pylori KDO2-lipid IVA <=> Stearoyl-KDO2-lipid IVA + Acyl-carrier protein (R12193, EC 2.3.1.-). Catalysed by Kdo2-lipid IVA lauroyltransferase/acyltransferase: RlegWSM1455_11840.
- D-Arabinose 5-phosphate <=> D-Ribulose 5-phosphate (R01530, EC 5.3.1.13). Catalysed by arabinose-5-phosphate isomerase: RlegWSM1455_18255.
- 3-Deoxy-D-manno-octulosonyl-lipid IV(A) + CMP-3-deoxy-D-manno-octulosonate <=> Di[3-deoxy-D-manno-octulosonyl]-lipid IV(A) + CMP (R06285, EC 2.4.99.13). Catalysed by 3-deoxy-D-manno-octulosonic-acid transferase: waaA.

[Other genes on the map]
- RlegWSM1455_31670: O-antigen ligase family protein [K02847; EC 2.4.99.26]

Name of this pathway: Lipopolysaccharide biosynthesis - Rhizobium laguerreae
KEGG pathway rlw00540
Class: Metabolism > Glycan biosynthesis and metabolism
